Tetrahydrofolate interconversion in Luminiphilus syltensis NOR5-1B

Class: One-carbon metabolism. Proteins placed by automatic annotation (unreviewed entries).

Member: glycine hydroxymethyltransferase (EC 2.1.2.1). Genes: glyA (NOR51B_2762, B8KWA7)
  (6R)-5,10-methylene-5,6,7,8-tetrahydrofolate + glycine + H2O = (6S)-5,6,7,8-tetrahydrofolate + L-serine [RHEA:15481]
Member: methylenetetrahydrofolate reductase (NADH) (EC 1.5.1.54); methylenetetrahydrofolate reductase [NAD(P)H] (EC 1.5.1.20). Genes: metF (NOR51B_60, B8KU68)
  (6S)-5-methyl-5,6,7,8-tetrahydrofolate + NAD(+) = (6R)-5,10-methylene-5,6,7,8-tetrahydrofolate + NADH + H(+) [RHEA:19821]
Member: methenyltetrahydrofolate cyclohydrolase (EC 3.5.4.9); methylenetetrahydrofolate dehydrogenase (NADP(+)) (EC 1.5.1.5). Genes: folD (NOR51B_264, B8KY45), folD (NOR51B_2928, B8KYF4)
  (6R)-5,10-methenyltetrahydrofolate + H2O = (6R)-10-formyltetrahydrofolate + H(+) [RHEA:23700]
  (6R)-5,10-methylene-5,6,7,8-tetrahydrofolate + NADP(+) = (6R)-5,10-methenyltetrahydrofolate + NADPH [RHEA:22812]
